# Pentose and glucuronate interconversions - Leptodesmis sichuanensis
KEGG pathway lsc00040
Organism: Leptodesmis sichuanensis (Prokaryotes > Bacteria > Cyanobacteriota > Leptodesmis)
Projected from a reference pathway through KEGG orthologs, so not all of it need apply to this organism.
Class: Metabolism > Carbohydrate metabolism

Reactions
UDP-glucose <=> UDP-glucuronate. UDP-glucose + H2O + 2 NAD+ <=> UDP-glucuronate + 2 NADH + 2 H+ (R00286, EC 1.1.1.22). Catalysed by UDPglucose 6-dehydrogenase: KIK02_19600.
Xylitol <=> D-Xylulose. Xylitol + NAD+ <=> D-Xylulose + NADH + H+ (R01896, EC 1.1.1.14). Catalysed by L-iditol 2-dehydrogenase: KIK02_23650, KIK02_24740.
D-Ribulose 5-phosphate <=> D-Xylulose 5-phosphate (R01529, EC 5.1.3.1). Catalysed by ribulose-phosphate 3-epimerase: KIK02_09585.
D-Ribulose <=> D-Ribulose 5-phosphate. ATP + D-Ribulose <=> ADP + D-Ribulose 5-phosphate (R01526, EC 2.7.1.47). Catalysed by D-ribulokinase: KIK02_11490.
